A KEGG organism pathway
Organism: Martelella lutilitoris (Prokaryotes > Bacteria > Alphaproteobacteria > Martelella)
The steps and any description are KEGG's general ones. This genome's genes are matched to them by orthology.

## Reaction sequence 1
1. L-Serine <=> O-Acetyl-L-serine. L-Serine + Acetyl-CoA <=> O-Acetyl-L-serine + CoA (R00586, EC 2.3.1.30). Catalysed by serine O-acetyltransferase: cysE (JET14_12600).
2. O-Acetyl-L-serine + Hydrogen sulfide => L-Cysteine. O-Acetyl-L-serine + Hydrogen sulfide <=> L-Cysteine + Acetate (R00897, EC 2.5.1.47). Catalysed by cysteine synthase: JET14_10880, cysK (JET14_15785).

## Reaction sequence 2 (genes listed for only part of it)
1. L-Aspartate => 4-Phospho-L-aspartate. ATP + L-Aspartate <=> ADP + 4-Phospho-L-aspartate (R00480, EC 2.7.2.4). Catalysed by aspartate kinase: JET14_01340, JET14_19880.
2. 4-Phospho-L-aspartate => L-Aspartate 4-semialdehyde. L-Aspartate 4-semialdehyde + Orthophosphate + NADP+ <=> 4-Phospho-L-aspartate + NADPH + H+ (R02291, EC 1.2.1.11). Catalysed by aspartate-semialdehyde dehydrogenase: JET14_01995.
3. L-Aspartate 4-semialdehyde <=> L-Homoserine. L-Homoserine + NAD+ <=> L-Aspartate 4-semialdehyde + NADH + H+ (R01773, EC 1.1.1.3). Catalysed by homoserine dehydrogenase: JET14_12295. Alternatively: L-Homoserine + NADP+ <=> L-Aspartate 4-semialdehyde + NADPH + H+ (R01775, EC 1.1.1.3). Catalysed by homoserine dehydrogenase: JET14_12295.
4. L-Homoserine <=> O-Succinyl-L-homoserine. Succinyl-CoA + L-Homoserine <=> CoA + O-Succinyl-L-homoserine (R01777, EC 2.3.1.46). Catalysed by homoserine O-succinyltransferase/O-acetyltransferase: JET14_02250.
5. O-Succinyl-L-homoserine => L-Cystathionine. Reaction R03260. No gene is listed for this step.
6. From the product of step 3: L-Homoserine => O-Phospho-L-homoserine. Reaction R01771. No gene is listed for this step.
7. O-Phospho-L-homoserine => L-Cystathionine. Reaction R13363. No gene is listed for this step.
8. L-Cystathionine => L-Homocysteine. L-Cystathionine + H2O <=> L-Homocysteine + Ammonia + Pyruvate (R01286, EC 4.4.1.13). Catalysed by cysteine-S-conjugate beta-lyase: JET14_00760, JET14_12625.
9. L-Homocysteine => L-Methionine. 5-Methyltetrahydrofolate + L-Homocysteine <=> Tetrahydrofolate + L-Methionine (R00946, EC 2.1.1.13). Catalysed by 5-methyltetrahydrofolate--homocysteine methyltransferase: metH (JET14_09190). Alternatively: 5-Methyltetrahydropteroyltri-L-glutamate + L-Homocysteine <=> Tetrahydropteroyltri-L-glutamate + L-Methionine (R04405, EC 2.1.1.14). Catalysed by 5-methyltetrahydropteroyltriglutamate--homocysteine methyltransferase: JET14_00845.

## Reaction sequence 3 (genes listed for only part of it)
1. L-Methionine => S-Adenosyl-L-methionine. Orthophosphate + Diphosphate + S-Adenosyl-L-methionine <=> ATP + L-Methionine + H2O (R00177, EC 2.5.1.6). Catalysed by S-adenosylmethionine synthetase: JET14_13760.
2. S-Adenosyl-L-methionine => S-Adenosyl-L-homocysteine. S-Adenosyl-L-methionine + DNA cytosine <=> S-Adenosyl-L-homocysteine + 5-Methylcytosine in DNA (R04858, EC 2.1.1.37). Catalysed by DNA (cytosine-5)-methyltransferase 1: dcm (JET14_13365), JET14_15080.
3. S-Adenosyl-L-homocysteine => L-Homocysteine. S-Adenosyl-L-homocysteine + H2O <=> Adenosine + L-Homocysteine (R00192, EC 3.13.2.1). Catalysed by adenosylhomocysteinase: JET14_00165, JET14_01030.
4. L-Serine + L-Homocysteine => L-Cystathionine. Reaction R01290. No gene is listed for this step.

## Further reactions
5'-Methylthioadenosine => 5-Methylthio-D-ribose. 5'-Methylthioadenosine + H2O <=> Adenine + 5-Methylthio-D-ribose (R01401, EC 3.2.2.9). Catalysed by adenosylhomocysteine nucleosidase: JET14_15520.
5'-Methylthioadenosine => S-Methyl-5-thio-D-ribose 1-phosphate. 5'-Methylthioadenosine + Orthophosphate <=> Adenine + S-Methyl-5-thio-D-ribose 1-phosphate (R01402, EC 2.4.2.28). Catalysed by purine-nucleoside/S-methyl-5'-thioadenosine phosphorylase / adenosine deaminase: pgeF (JET14_03905).
S-Adenosyl-L-homocysteine => S-Ribosyl-L-homocysteine. S-Adenosyl-L-homocysteine + H2O <=> S-Ribosyl-L-homocysteine + Adenine (R00194, EC 3.2.2.9). Catalysed by adenosylhomocysteine nucleosidase: JET14_15520.
Methanethiol => L-Methionine. O-Acetyl-L-homoserine + Methanethiol <=> L-Methionine + Acetate (R00651, EC 2.5.1.49). Catalysed by O-acetylhomoserine (thiol)-lyase: JET14_09345.
5'-Methylthioadenosine => 5'-S-Methyl-5'-thioinosine. 5'-Methylthioadenosine + H2O <=> 5'-S-Methyl-5'-thioinosine + Ammonia (R09660, EC 3.5.4.31). Catalysed by 5-methylthioadenosine/S-adenosylhomocysteine deaminase: JET14_15915, JET14_05490.
S-Inosyl-L-homocysteine => S-Adenosyl-L-homocysteine. S-Adenosyl-L-homocysteine + H2O <=> S-Inosyl-L-homocysteine + Ammonia (R00193, EC 3.5.4.28). Catalysed by 5-methylthioadenosine/S-adenosylhomocysteine deaminase: JET14_15915, JET14_05490.
L-Homoserine => O-Acetyl-L-homoserine. Acetyl-CoA + L-Homoserine <=> CoA + O-Acetyl-L-homoserine (R01776, EC 2.3.1.31). Catalysed by homoserine O-succinyltransferase/O-acetyltransferase: JET14_02250.
O-Acetyl-L-homoserine => L-Homocysteine. O-Acetyl-L-homoserine + Hydrogen sulfide <=> L-Homocysteine + Acetate (R01287, EC 2.5.1.49). Catalysed by O-acetylhomoserine (thiol)-lyase: JET14_09345.
O-Acetyl-L-homoserine => L-Homocysteine. O-Acetyl-L-homoserine + Thiosulfate + Thioredoxin + H+ <=> L-Homocysteine + Sulfite + Thioredoxin disulfide + Acetate (R02026). Catalysed by O-acetylhomoserine (thiol)-lyase: JET14_09345.
2-Oxobutanoate <=> (S)-2-Aminobutanoate. (S)-2-Aminobutanoate + 2-Oxoglutarate <=> 2-Oxobutanoate + L-Glutamate (R10991, EC 2.6.1.42). Catalysed by branched-chain amino acid aminotransferase: JET14_14640, JET14_15415.
(S)-2-Aminobutanoate => gamma-L-Glutamyl-L-2-aminobutyrate. ATP + L-Glutamate + (S)-2-Aminobutanoate <=> ADP + Orthophosphate + gamma-L-Glutamyl-L-2-aminobutyrate (R10993, EC 6.3.2.2). Catalysed by glutamate---cysteine ligase: JET14_14155.
gamma-L-Glutamyl-L-2-aminobutyrate => Ophthalmate. ATP + gamma-L-Glutamyl-L-2-aminobutyrate + Glycine <=> ADP + Orthophosphate + Ophthalmate (R10994, EC 6.3.2.3). Catalysed by glutathione synthase: gshB (JET14_01670).
O-Succinyl-L-homoserine => L-Homocysteine. O-Succinyl-L-homoserine + Hydrogen sulfide <=> L-Homocysteine + Succinate (R01288, EC 2.5.1.-). Catalysed by O-succinylhomoserine sulfhydrylase: JET14_03125.
L-Cysteine <=> Pyruvate. L-Cysteine + H2O <=> Hydrogen sulfide + Pyruvate + Ammonia (R00782, EC 4.4.1.13). Catalysed by cysteine-S-conjugate beta-lyase: JET14_00760, JET14_12625.
3-Sulfino-L-alanine => 3-Sulfinylpyruvate. 3-Sulfino-L-alanine + 2-Oxoglutarate <=> 3-Sulfinylpyruvate + L-Glutamate (R02619, EC 2.6.1.1). Catalysed by aspartate aminotransferase: JET14_05690.
Mercaptopyruvate => Pyruvate. Mercaptopyruvate + Thioredoxin <=> Hydrogen sulfide + Pyruvate + Thioredoxin disulfide (R03105, EC 2.8.1.2). Catalysed by thiosulfate/3-mercaptopyruvate sulfurtransferase: sseA (JET14_10890).
L-Cysteine <=> Mercaptopyruvate. L-Cysteine + 2-Oxoglutarate <=> Mercaptopyruvate + Glutamate (R00896, EC 2.6.1.1). Catalysed by aspartate aminotransferase: JET14_05690.
L-Cysteate <=> 3-Sulfopyruvate. L-Cysteate + 2-Oxoglutarate <=> 3-Sulfopyruvate + L-Glutamate (R02433, EC 2.6.1.1). Catalysed by aspartate aminotransferase: JET14_05690.
L-Cystine => Thiocysteine. L-Cystine + H2O <=> Pyruvate + Ammonia + Thiocysteine (R02408, EC 4.4.1.13). Catalysed by cysteine-S-conjugate beta-lyase: JET14_00760, JET14_12625.
L-Serine => Dehydroalanine. L-Serine <=> Dehydroalanine + H2O (R00590, EC 4.3.1.17). Catalysed by L-serine dehydratase: JET14_12655.
O-Phospho-L-serine <=> 3-Phosphonooxypyruvate. O-Phospho-L-serine + 2-Oxoglutarate <=> 3-Phosphonooxypyruvate + L-Glutamate (R04173, EC 2.6.1.52). Catalysed by phosphoserine aminotransferase: JET14_06545.
3-Phosphonooxypyruvate <=> 3-Phospho-D-glycerate. 3-Phospho-D-glycerate + NAD+ <=> 3-Phosphonooxypyruvate + NADH + H+ (R01513, EC 1.1.1.95). Catalysed by D-3-phosphoglycerate dehydrogenase / 2-oxoglutarate reductase: JET14_06550.
O-Phospho-L-serine => L-Cysteine. O-Phospho-L-serine + Hydrogen sulfide <=> L-Cysteine + Orthophosphate (R07274, EC 2.5.1.47). Catalysed by cysteine synthase: JET14_10880, cysK.
(2R)-3-Sulfolactate <=> 3-Sulfopyruvate. (2R)-3-Sulfolactate + NAD+ <=> 3-Sulfopyruvate + NADH + H+ (R07136, EC 1.1.1.37). Catalysed by malate dehydrogenase: mdh (JET14_05170).

The pathway described above: Cysteine and methionine metabolism - Martelella lutilitoris
KEGG pathway mlut00270
Class: Metabolism > Amino acid metabolism

## Modules complete in this genome
Cysteine biosynthesis, serine => cysteine (M00021)
